Target: SLC18B1
Organism: Homo sapiens
Evidence: text mining, prediction, high-throughput screens or automatic expansion of pathway diagrams; not curated as such by hand
Identifier: Q6NT16
Protein name: MFS-type transporter SLC18B1

Text-mined or predicted regulation:
Transcription factors without a cited paper, each regulates transcription of SLC18B1: CTCF, EGR1, TAL1 [PAZAR, DoRothEA confidence D]